One subsystem of AGORA2 Muricomes intestini DSM 29489, a genome-scale metabolic model of Muricomes intestini DSM 29489, version 2.01: 12 reactions and 20 genes.
Reactions are grouped by the subsystem they have in other AGORA2 strains.

reaction | equation | compartment | EC | gene rule | PMID
D-Fructose 1-Phosphate D-Glyceraldehyde-3-Phosphate-Lyase | D-Fructose 1-phosphate <-> Dihydroxyacetone phosphate + D-Glyceraldehyde | cytoplasm | 4.1.2.13 | Muricomes_intestini_DSM_29489__.RAST.CDS.696 or Muricomes_intestini_DSM_29489__.RAST.CDS.697 or Muricomes_intestini_DSM_29489__.RAST.CDS.967 or Muricomes_intestini_DSM_29489__.RAST.CDS.1886 or Muricomes_intestini_DSM_29489__.RAST.CDS.3394 or Muricomes_intestini_DSM_29489__.RAST.CDS.2656 or Muricomes_intestini_DSM_29489__.RAST.CDS.990 or Muricomes_intestini_DSM_29489__.RAST.CDS.858 | -
Rhamnulose-1-phosphate aldolase | L-Rhamnulose 1-phosphate <-> Dihydroxyacetone phosphate + (S)-lactaldehyde | cytoplasm | 4.1.2.19 | - | -
L-fucose isomerase | L-fucose <-> L-fuculose | cytoplasm | 5.3.1.25 | Muricomes_intestini_DSM_29489__.RAST.CDS.681 | -
L-fuculokinase | ATP + L-fuculose -> ADP + L-Fuculose 1-phosphate + H+ | cytoplasm | 2.7.1.51 | Muricomes_intestini_DSM_29489__.RAST.CDS.682 | -
Hexokinase (D-Mannose:ATP) | ATP + D-Mannose -> ADP + H+ + D-Mannose 6-phosphate | cytoplasm | 2.7.1.1, 2.7.1.7 | - | -
Mannose-6-Phosphate Isomerase | D-Mannose 6-phosphate <-> D-Fructose 6-phosphate | cytoplasm | 5.3.1.8 | Muricomes_intestini_DSM_29489__.RAST.CDS.1929 | -
mannitol-1-phosphate 5-dehydrogenase | D-Mannitol 1-phosphate + NAD+ <-> D-Fructose 6-phosphate + H+ + NADH | cytoplasm | 1.1.1.17 | - | -
sorbitol-6-phosphate dehydrogenase | NAD+ + D-Sorbitol 6-phosphate <-> D-Fructose 6-phosphate + H+ + NADH | cytoplasm | 1.1.1.140 | Muricomes_intestini_DSM_29489__.RAST.CDS.2211 | -
L-rhamnose isomerase | L-Rhamnose <-> L-Rhamnulose | cytoplasm | 5.3.1.14 | Muricomes_intestini_DSM_29489__.RAST.CDS.751 | -
rhamnulokinase | ATP + L-Rhamnulose -> ADP + H+ + L-Rhamnulose 1-phosphate | cytoplasm | 2.7.1.5 | Muricomes_intestini_DSM_29489__.RAST.CDS.752 | -
D-Sorbitol Dehydrogenase (D-Fructose Producing) | NAD+ + D-glucitol -> D-Fructose + H+ + NADH | cytoplasm | 1.1.1.14, 1.1.1.15 | Muricomes_intestini_DSM_29489__.RAST.CDS.1568 or Muricomes_intestini_DSM_29489__.RAST.CDS.2197 or Muricomes_intestini_DSM_29489__.RAST.CDS.2560 or Muricomes_intestini_DSM_29489__.RAST.CDS.2191 or Muricomes_intestini_DSM_29489__.RAST.CDS.593 | -
Hexokinase (D-Fructose:ATP) | ATP + D-Fructose -> ADP + D-Fructose 6-phosphate + H+ | cytoplasm | 2.7.1.1, 2.7.1.4 | Muricomes_intestini_DSM_29489__.RAST.CDS.790 | -

Genes: Muricomes_intestini_DSM_29489__.RAST.CDS.696, Muricomes_intestini_DSM_29489__.RAST.CDS.697, Muricomes_intestini_DSM_29489__.RAST.CDS.967, Muricomes_intestini_DSM_29489__.RAST.CDS.1886, Muricomes_intestini_DSM_29489__.RAST.CDS.3394, Muricomes_intestini_DSM_29489__.RAST.CDS.2656, Muricomes_intestini_DSM_29489__.RAST.CDS.990, Muricomes_intestini_DSM_29489__.RAST.CDS.858, Muricomes_intestini_DSM_29489__.RAST.CDS.681, Muricomes_intestini_DSM_29489__.RAST.CDS.682, Muricomes_intestini_DSM_29489__.RAST.CDS.790, Muricomes_intestini_DSM_29489__.RAST.CDS.1929, Muricomes_intestini_DSM_29489__.RAST.CDS.751, Muricomes_intestini_DSM_29489__.RAST.CDS.752, Muricomes_intestini_DSM_29489__.RAST.CDS.1568, Muricomes_intestini_DSM_29489__.RAST.CDS.2197, Muricomes_intestini_DSM_29489__.RAST.CDS.2560, Muricomes_intestini_DSM_29489__.RAST.CDS.2191, Muricomes_intestini_DSM_29489__.RAST.CDS.593, Muricomes_intestini_DSM_29489__.RAST.CDS.2211

Subsystem: Fructose and mannose metabolism